Organism: Ziziphus jujuba
Source: PlantRegMap
Method: promoter scan with the factor's binding motif, no further support

Genes with the motif in their promoter (713):
LOC107409112, LOC107434187, LOC107411857, LOC107409563, LOC107408901, LOC107424359, LOC107431852, LOC107416972, LOC107420358, LOC107405504, LOC107433062, TRNAE-CUC, LOC107423018, LOC107430798, LOC107432128, LOC107413531, LOC107404475, LOC107412092, LOC107421370, LOC107415978, LOC107418949, LOC107415178, LOC107417161, LOC107430309, LOC107416605,
LOC107425737, LOC107408718, LOC107419832, LOC107406795, LOC107426339, LOC107434245, LOC107435901, LOC107417791, LOC107426594, LOC107429776, LOC107404379, LOC107409219, LOC107419898, LOC107417483, LOC107408738, LOC107420844, LOC107435745, LOC107415465, LOC107417060, LOC107422131, LOC107408462, LOC107419537, LOC107415614, LOC107435735, LOC107426243,
LOC107427317, LOC107407421, LOC107421764, LOC107417607, LOC107430019, LOC107407970, LOC107430397, LOC107416950, TRNAR-CCG, LOC107407947, LOC107424481, LOC107412208, LOC107424664, LOC107417950, LOC107421784, LOC107404683, LOC107409449, LOC107422123, LOC107408213, LOC107405883, LOC107418815, LOC107404888, LOC107424990, LOC107430630, LOC107403420,
LOC107429166, LOC107427304, LOC107409005, LOC107425684, LOC107420902, LOC107434771, LOC107433690, LOC107420275, LOC107408061, LOC107429013, LOC107426206, LOC107434537, LOC107434693, LOC107412366, LOC107408643, LOC107435251, LOC107432782, LOC107407967, LOC107424304, LOC107404630, LOC107430613, LOC107428909, LOC107414393, LOC107408933, LOC107427917,
LOC107416970, LOC107418864, LOC107433424, LOC107415510, LOC107434615, LOC107430310, LOC107433871, LOC107430399, LOC107426786, LOC107406699, LOC107403573, LOC107417745, LOC107423015, LOC107413420, LOC107413510, LOC107411378, LOC107410558, LOC107418777, LOC107412246, LOC107421974, LOC107434703, LOC107424091, LOC107431493, LOC107408724, LOC107416931,
LOC107418448, TRNAG-GCC, LOC107406080, LOC107407649, LOC107418476, LOC107423515, LOC107407766, LOC107419178, LOC107433221, LOC107432131, LOC107404871, LOC107418655, LOC107424856, LOC107407914, LOC107423964, LOC107424277, LOC107412173, LOC107428639, LOC107431693, LOC107425233, LOC107422851, LOC107421097, LOC107426582, LOC107430730, LOC107432641,
LOC107413190, LOC107410661, LOC107422655, LOC107412000, LOC107411024, LOC107434640, LOC107416059, LOC107407812, LOC107431250, LOC107423484, LOC107424019, LOC107430244, LOC107427214, LOC107416794, LOC107423044, LOC107407356, LOC107424530, LOC107435377, TRNAV-AAC, LOC107409925, LOC107408141, LOC107409171, LOC107424489, LOC107430004, LOC107435331,
LOC107418970, LOC107432890, LOC107405351, LOC107432776, LOC107410950, LOC107409135, LOC107435673, LOC107407511, LOC107420997, LOC107418071, LOC107418078, LOC107419992, LOC107429109, LOC107429407, LOC107415120, LOC107424259, LOC107419666, LOC107409647, LOC107414963, LOC107428558, LOC107418139, LOC107405036, LOC107408757, LOC107426913, LOC107415738,
LOC107403730, LOC107418375, LOC107429225, LOC107433554, LOC107423081, LOC107424529, LOC107419740, LOC107425537, LOC107414640, LOC107433822, LOC107414818, LOC107435575, LOC107407949, LOC107430693, LOC107406095, LOC107422676, LOC107404654, LOC107417494, LOC107431950, LOC107426226, LOC107408688, LOC107434881, LOC107433377, LOC107403415, LOC107416262,
LOC107430965, LOC107407401, LOC107427353, LOC107405686, LOC107433325, LOC107431817, LOC107410418, LOC107412774, LOC107406220, LOC107435725, LOC107433971, LOC107432629, LOC107417236, LOC107426079, LOC107419022, LOC107429799, LOC107425356, LOC107407988, LOC107405352, LOC107416959, LOC107415435, LOC107434570, LOC107418058, LOC107422719, LOC107430947,
LOC107421490, LOC107409094, LOC107427712, LOC107407905, LOC107429170, LOC107408228, LOC107425008, LOC107414789, LOC107424087, LOC107415093, LOC107414941, LOC107408793, LOC107434840, LOC107421120, LOC107432430, LOC107425825, LOC107420359, LOC107408066, LOC107425204, LOC107428650, LOC107430452, LOC107429596, LOC107408628, LOC107426785, LOC107414779,
LOC107435551, LOC107421830, LOC107420879, LOC107428951, LOC107415979, LOC107429490, LOC107410728, LOC107416941, LOC107416295, LOC107406814, LOC107408646, LOC107425049, LOC107430148, LOC107421031, LOC107405236, LOC107414258, LOC107415881, LOC107434587, LOC107424550, LOC107416901, LOC107429843, LOC107434430, LOC107416586, LOC107434573, LOC107424467,
LOC107404969, LOC107413872, LOC107405606, LOC107431311, LOC107408222, LOC107420604, LOC107426029, LOC107416680, LOC107434807, LOC107431131, LOC107412282, LOC107419014, LOC107421582, LOC107408769, LOC107405974, LOC107417650, LOC107408978, LOC107410810, LOC107430414, LOC107421723, LOC107435112, LOC107415695, LOC107430523, LOC107403610, LOC107407172,
LOC107419437, LOC107435512, LOC107411574, LOC107412852, LOC107415563, LOC107416566, LOC107403266, TRNAA-CGC, LOC107408648, LOC107412781, LOC107424486, LOC107408654, LOC107424934, LOC107426438, LOC107426775, LOC107416881, LOC107429161, LOC107426735, LOC107421448, LOC107423688, LOC107428638, LOC107432249, LOC107416910, LOC107431879, LOC107424423,
LOC107415371, LOC107424568, LOC107432090, LOC107412188, LOC107406900, LOC107418165, LOC107423893, LOC107407763, LOC107434672, LOC107404893, LOC107422675, LOC107408767, LOC107406677, LOC107415867, LOC107419062, LOC107420952, LOC107409196, LOC107431119, LOC107424118, LOC107418222, LOC107404498, LOC107433731, LOC107435353, LOC107413932, LOC107410425,
LOC107416240, LOC107429254, LOC107411414, LOC107407778, LOC107423597, LOC107423795, LOC107421921, LOC107419322, LOC107422708, LOC107406660, LOC107420498, LOC107410235, LOC107425984, LOC107419430, LOC107410870, LOC107423767, LOC107420234, LOC107406913, LOC107403989, LOC107417660, LOC107427306, LOC107414313, LOC107406472, LOC107419015, LOC107405105,
LOC107422983, LOC107419345, LOC107433815, LOC107423199, LOC107414229, LOC107407533, LOC107425503, LOC107420581, LOC107408355, LOC107416854, TRNAQ-CUG, LOC107434783, LOC107429413, LOC107408539, LOC107408111, LOC107420056, LOC107415173, LOC107419259, LOC107422894, LOC107420715, LOC107412579, LOC107427853, LOC107426233, LOC107424927, LOC107418933,
LOC107410679, LOC107411479, LOC107420741, LOC107420584, LOC107428487, LOC107421003, LOC107429744, LOC107405827, LOC107407643, LOC107413254, LOC107424162, LOC107425529, LOC107418807, LOC107416966, LOC107424758, LOC107414023, LOC107408836, LOC107424904, LOC107423059, LOC107435236, LOC107408710, LOC107426847, LOC107432091, LOC107418054, LOC107425135,
LOC107423074, LOC107416601, LOC107421046, LOC107431476, LOC107408533, LOC107433729, LOC107428453, LOC107421721, LOC107403748, LOC107420430, LOC107405263, LOC107417177, LOC107406992, LOC107415823, LOC107421247, LOC107426289, LOC107408366, LOC107412113, LOC107417199, LOC107428548, LOC107423863, LOC107409543, LOC107415089, LOC107419824, LOC107435107,
LOC107414671, LOC107429368, LOC107417963, LOC107423544, LOC107420918, LOC107405534, LOC107407425, LOC107429694, LOC107422722, LOC107435345, LOC107409197, LOC107415534, LOC107404937, LOC107408684, LOC107411854, LOC107414050, LOC107407747, LOC107435565, LOC107425593, LOC107433602, LOC107423749, LOC107414157, TRNAT-AGU, LOC107414992, LOC107417496,
LOC107425735, LOC107404278, LOC107421756, LOC107407213, LOC107406628, LOC107404885, LOC107422118, LOC107424681, LOC107411297, LOC107408444, LOC107412696, LOC107427531, LOC107435630, LOC107412234, LOC107415327, LOC107426657, LOC107430703, LOC107425673, LOC107428398, LOC107430524, LOC107424870, LOC107408046, LOC107435801, LOC107410258, LOC107417737,
LOC107430875, LOC107435486, LOC107405807, LOC107426932, LOC107406643, LOC107406392, LOC107423599, LOC107421948, LOC107430744, LOC107423305, LOC107419287, LOC107408488, LOC107425069, LOC107417105, LOC107411953, LOC107410919, LOC107420822, LOC107422891, LOC107433816, LOC107408264, LOC107434449, LOC107413980, LOC107410156, LOC107417780, LOC107414628,
LOC107428716, LOC107417905, LOC107434038, LOC107415440, LOC107408679, LOC107406824, LOC107425571, LOC107403667, LOC107434620, LOC107408443, LOC107427515, LOC107422924, LOC107428835, LOC107430868, LOC107411443, LOC107424869, LOC107424868, LOC107430775, LOC107410976, LOC107433146, LOC107435950, LOC107408689, LOC107417637, LOC107413331, LOC107407875,
LOC107404260, LOC107427121, LOC107409068, LOC107428256, LOC107404585, LOC107432610, LOC107404967, LOC107424483, LOC107428127, LOC107409366, LOC107435790, LOC107423038, LOC107433733, LOC107423376, LOC107435367, LOC107433357, LOC107408766, LOC107419968, LOC107407818, LOC107433216, LOC107426022, LOC107408968, LOC107409139, LOC107413281, LOC107413796,
LOC107413815, LOC107418376, LOC107427635, LOC107411088, LOC107425423, TRNAR-ACG, LOC107422292, LOC107414948, LOC107408651, LOC107423301, LOC107403922, LOC107404805, LOC107419929, LOC107409569, LOC107408565, LOC107416060, LOC107428516, LOC107408302, LOC107426593, LOC107403411, LOC107413659, LOC107407990, LOC107413859, LOC107417463, LOC107404031,
LOC107429364, LOC107417822, LOC107422377, LOC107412704, LOC107424391, LOC107405806, LOC107424322, LOC107427696, LOC107408249, LOC107419687, LOC107430640, LOC107426227, LOC107422063, LOC107421897, LOC107415621, LOC107434836, LOC107418057, LOC107406027, LOC107422883, LOC107419033, LOC107435746, LOC107407915, LOC107425322, LOC107434806, LOC107432139,
LOC107430400, LOC107407543, LOC107417220, LOC107412200, LOC107408758, LOC107408495, LOC107426427, LOC107426223, LOC107413428, LOC107413121, LOC107414217, LOC107409138, LOC107406863, LOC107407170, LOC107433612, LOC107420063, LOC107411932, LOC107404604, LOC107431207, LOC107414819, LOC107416835, LOC107422129, LOC107412395, LOC107424501, LOC107430948,
LOC107420579, LOC107432174, LOC107407861, LOC107421834, LOC107423905, LOC107424376, LOC107424686, LOC107409256, LOC107418348, LOC107424301, LOC107423872, LOC107405950, LOC107407085, LOC107414888, LOC107403627, LOC107435145, LOC107422508, LOC107417742, LOC107407459, LOC107432885, LOC107422918, LOC107416891, LOC107424241, LOC107408037, LOC107406573,
LOC107425980, LOC107416920, LOC107405616, LOC107408406, LOC107405035, LOC107427336, LOC107412417, LOC107416602, LOC107405873, LOC107417526, LOC107404627, LOC107424454, LOC107408668

Regulon: LOC107413259 targets
Product: NAC domain-containing protein 78
